Organism: Acer truncatum
Source: MapMan bin assignment (PLAZA 5.0)

Genes assigned to this bin (1):
- Atru.chr3.2057

MapMan bin: RNA processing > messenger ribonucleoparticle (mRNP) export > mRNP remodeling > regulatory factor (LNO1)
Identifier: 16.10.3.3
Parent bin: RNA processing > messenger ribonucleoparticle (mRNP) export > mRNP remodeling
